MapMan bin: Lipid metabolism
Species: Trochodendron aralioides
Database: MapMan bin assignment (PLAZA 5.0)
Identifier: 5
Child terms with annotated genes: Lipid metabolism > fatty acid biosynthesis (179); Lipid metabolism > glycerolipid biosynthesis (104); Lipid metabolism > galactolipid and sulfolipid biosynthesis (18); Lipid metabolism > sphingolipid biosynthesis (53); Lipid metabolism > phytosterol biosynthesis (47); Lipid metabolism > lipid A biosynthesis (8); Lipid metabolism > lipid degradation (169); Lipid metabolism > lipid trafficking (51); Lipid metabolism > lipid droplet-associated activities (35)

Lipid metabolism > fatty acid biosynthesis (179):
TAR381G0233, TAR362G0206, TAR626G0131, TAR633G2152, TAR381G0377, TAR626G1226, TAR636G0121, TAR636G2853, TAR381G0353, TAR622G0488, TAR626G0527, TAR381G1574, TAR636G3460, TAR633G0313, TAR636G0279, TAR628G1106, TAR626G1230, TAR636G2412, TAR633G1387, TAR622G1330, TAR362G0850, TAR365G0916, TAR629G2099, TAR636G2350, TAR626G0452,
TAR365G0310, TAR623G0435, TAR624G1008, TAR636G2387, TAR633G2775, TAR636G3047, TAR633G1720, TAR374G0730, TAR371G0004, TAR624G0510, TAR628G1032, TAR362G0024, TAR381G1558, TAR375G1114, TAR365G0824, TAR629G1449, TAR365G0034, TAR633G0648, TAR636G0389, TAR362G0229, TAR365G0854, TAR381G0876, TAR636G0709, TAR374G0877, TAR381G1596,
TAR623G0776, TAR633G2746, TAR629G1474, TAR628G0240, TAR636G0290, TAR633G2379, TAR369G0863, TAR629G1312, TAR622G0539, TAR624G1264, TAR381G0432, TAR629G0380, TAR622G0319, TAR626G0973, TAR636G2135, TAR383G0070, TAR365G0803, TAR365G1181, TAR623G1530, TAR626G0333, TAR365G0960, TAR371G1056, TAR626G1764, TAR515G0001, TAR369G0173,
TAR375G0381, TAR623G0856, TAR369G0530, TAR369G0414, TAR622G1276, TAR383G0796, TAR636G2038, TAR376G0257, TAR633G0632, TAR365G0970, TAR636G1531, TAR262G0002, TAR624G0167, TAR362G0163, TAR622G0144, TAR629G1450, TAR623G1536, TAR374G0869, TAR625G0525, TAR243G0002, TAR381G1246, TAR375G0543, TAR636G1070, TAR636G0476, TAR625G0254,
TAR624G0414, TAR365G1072, TAR633G2640, TAR365G0461, TAR636G1564, TAR365G1019, TAR371G0944, TAR633G0359, TAR636G0874, TAR629G2344, TAR636G3373, TAR365G0094, TAR624G1035, TAR383G0404, TAR633G1246, TAR625G0375, TAR626G1740, TAR636G2130, TAR628G0439, TAR383G0863, TAR636G0328, TAR362G1108, TAR374G0170, TAR371G0495, TAR375G0617,
TAR628G0222, TAR636G2208, TAR365G0410, TAR625G1065, TAR362G1227, TAR468G0002, TAR374G0785, TAR622G1379, TAR375G0155, TAR626G0024, TAR624G1377, TAR365G1198, TAR633G1212, TAR623G1181, TAR636G0812, TAR633G0606, TAR362G0038, TAR633G2608, TAR624G0711, TAR381G0207, TAR626G0524, TAR625G0989, TAR629G1738, TAR383G1050, TAR633G1953,
TAR362G0750, TAR629G3230, TAR622G1035, TAR636G1378, TAR633G0768, TAR371G0583, TAR623G0222, TAR374G0731, TAR623G1170, TAR636G0152, TAR633G0757, TAR369G0355, TAR623G0659, TAR633G1675, TAR369G0613, TAR365G0618, TAR624G0382, TAR624G0485, TAR625G1452, TAR636G0007, TAR365G0804, TAR629G1952, TAR636G2992, TAR374G0567, TAR629G2174,
TAR625G1432, TAR362G0343, TAR365G1094, TAR624G0478

Lipid metabolism > glycerolipid biosynthesis (104):
TAR628G0330 TAR371G0874 TAR622G0506 TAR636G1560 TAR622G0612 TAR374G1204 TAR633G0975 TAR629G0050 TAR627G0895 TAR369G0130 TAR381G0204 TAR629G2935 TAR624G0375 TAR287G0003 TAR627G0769 TAR626G1924 TAR375G0660 TAR629G0145 TAR381G1041 TAR636G1049 TAR622G0878 TAR625G1104 TAR626G1077 TAR636G1492 TAR636G0360
TAR624G0704 TAR633G2552 TAR383G0805 TAR383G0544 TAR626G1617 TAR162G0002 TAR625G0572 TAR369G0896 TAR633G2126 TAR381G1207 TAR336G0002 TAR369G0983 TAR628G0735 TAR626G0655 TAR636G2477 TAR381G0940 TAR636G2781 TAR633G0269 TAR624G0772 TAR713G0001 TAR381G0836 TAR624G0747 TAR628G0024 TAR623G0322 TAR376G0386
TAR375G1005 TAR636G1587 TAR629G0482 TAR381G1578 TAR381G0305 TAR376G1074 TAR381G1552 TAR369G0962 TAR383G0038 TAR626G1716 TAR374G0826 TAR622G0202 TAR633G1051 TAR375G0089 TAR623G0063 TAR369G0177 TAR629G3334 TAR622G0605 TAR371G0966 TAR614G0002 TAR626G1113 TAR626G1835 TAR624G0493 TAR090G0001 TAR623G0991
TAR626G0733 TAR371G0104 TAR623G1264 TAR369G0022 TAR628G0717 TAR625G0320 TAR628G0297 TAR625G1066 TAR690G0001 TAR371G1288 TAR376G0169 TAR369G0872 TAR629G2035 TAR374G1440 TAR381G1066 TAR362G0221 TAR365G1085 TAR624G0177 TAR371G0983 TAR636G0304 TAR627G0080 TAR383G0028 TAR623G1751 TAR627G0186 TAR629G2766
TAR628G0922 TAR636G0723 TAR627G1023 TAR623G0535

Lipid metabolism > galactolipid and sulfolipid biosynthesis (18):
- TAR381G0046
- TAR365G0751
- TAR633G1521
- TAR623G0108
- TAR369G0131
- TAR633G1574
- TAR369G0638
- TAR383G0026
- TAR636G1759
- TAR636G1668
- TAR633G0574
- TAR623G1156
- TAR629G0284
- TAR383G1003
- TAR623G0363
- TAR626G0288
- TAR626G1225
- TAR629G1396

Lipid metabolism > sphingolipid biosynthesis (53):
- TAR362G0648
- TAR365G0429
- TAR369G1025
- TAR371G0415
- TAR371G0736
- TAR374G0092
- TAR374G0400
- TAR374G0486
- TAR374G0623
- TAR374G0797
- TAR374G0874
- TAR374G1302
- TAR375G0160
- TAR375G0344
- TAR375G0507
- TAR375G0673
- TAR376G0633
- TAR381G0303
- TAR622G0341
- TAR622G0648
- TAR622G0684
- TAR623G0407
- TAR623G0618
- TAR623G1307
- TAR623G1586
- TAR624G0227
- TAR624G0261
- TAR624G0841
- TAR625G0201
- TAR626G0478
- TAR626G0561
- TAR626G1890
- TAR627G0371
- TAR627G0943
- TAR628G0909
- TAR628G1669
- TAR629G0345
- TAR629G0439
- TAR629G0860
- TAR629G0986
- TAR629G2891
- TAR633G0267
- TAR633G1204
- TAR633G1949
- TAR633G2404
- TAR633G2542
- TAR636G0255
- TAR636G0278
- TAR636G0749
- TAR636G2248
- TAR636G2510
- TAR636G2552
- TAR716G0001

Lipid metabolism > phytosterol biosynthesis (47):
TAR623G0631, TAR371G0420, TAR374G1650, TAR629G1968, TAR626G0442, TAR627G0027, TAR626G0687, TAR624G1134, TAR626G1482, TAR375G0009, TAR362G0048, TAR005G0001, TAR627G0799, TAR376G1086, TAR629G1305, TAR629G3240, TAR633G0925, TAR468G0003, TAR627G1149, TAR369G0519, TAR362G0871, TAR228G0003, TAR623G0074, TAR629G2113, TAR626G1213,
TAR623G0914, TAR628G0268, TAR623G0134, TAR622G0921, TAR627G0305, TAR383G1089, TAR627G0513, TAR636G0361, TAR035G0003, TAR625G1136, TAR629G3279, TAR627G0517, TAR629G0534, TAR374G1353, TAR633G1865, TAR381G0385, TAR633G0342, TAR629G1023, TAR623G1785, TAR622G1011, TAR627G0292, TAR622G1016

Lipid metabolism > lipid A biosynthesis (8):
TAR629G3300, TAR633G1314, TAR636G0081, TAR627G0699, TAR629G1361, TAR629G1527, TAR629G2547, TAR624G0955

Lipid metabolism > lipid degradation (169):
TAR624G0754, TAR636G1883, TAR362G0913, TAR628G1430, TAR381G0969, TAR629G0106, TAR383G0941, TAR633G1792, TAR636G1080, TAR628G1221, TAR625G1500, TAR626G1979, TAR365G0929, TAR636G2280, TAR623G1751, TAR627G0638, TAR629G2881, TAR633G0400, TAR636G0601, TAR629G1639, TAR625G1006, TAR625G0493, TAR636G1768, TAR376G0678, TAR636G2567,
TAR486G0003, TAR625G0227, TAR625G1366, TAR369G0830, TAR626G0881, TAR629G3321, TAR376G0311, TAR365G1040, TAR636G0834, TAR362G1326, TAR486G0005, TAR633G0318, TAR624G0761, TAR624G1179, TAR625G0970, TAR629G2515, TAR633G1769, TAR625G1364, TAR626G0906, TAR629G2246, TAR622G0615, TAR628G0980, TAR157G0004, TAR381G0603, TAR383G0434,
TAR362G1095, TAR633G2658, TAR625G0622, TAR626G0098, TAR629G3056, TAR633G2698, TAR622G1078, TAR626G0015, TAR624G0327, TAR629G3509, TAR381G1301, TAR627G0142, TAR636G2954, TAR015G0001, TAR626G1183, TAR629G1828, TAR376G1010, TAR625G0678, TAR383G0666, TAR633G1763, TAR633G1913, TAR636G2708, TAR626G0064, TAR633G1078, TAR362G0806,
TAR636G1816, TAR626G0830, TAR629G1743, TAR623G1154, TAR622G0865, TAR636G2177, TAR629G1656, TAR629G1748, TAR371G1166, TAR633G0518, TAR049G0002, TAR633G1749, TAR629G2561, TAR636G1576, TAR633G2619, TAR626G1759, TAR633G2624, TAR624G0040, TAR374G1158, TAR622G0437, TAR626G1911, TAR362G0525, TAR636G0723, TAR383G0293, TAR633G2626,
TAR375G0594, TAR362G0021, TAR371G0426, TAR371G0378, TAR365G0672, TAR625G0853, TAR629G0435, TAR629G3506, TAR383G0883, TAR626G1030, TAR623G1514, TAR027G0001, TAR381G1167, TAR627G0763, TAR629G2942, TAR362G0262, TAR628G0182, TAR628G0377, TAR383G0179, TAR365G0733, TAR636G2283, TAR625G0413, TAR624G0253, TAR626G0186, TAR362G0470,
TAR627G0887, TAR636G1799, TAR627G0961, TAR628G0418, TAR627G0670, TAR625G0405, TAR374G0112, TAR369G0012, TAR628G1438, TAR636G1419, TAR624G1207, TAR629G3135, TAR625G0099, TAR624G0497, TAR375G0503, TAR622G0757, TAR625G0324, TAR381G0822, TAR629G0809, TAR381G1091, TAR627G0691, TAR633G0328, TAR623G1746, TAR627G0187, TAR624G0696,
TAR624G0370, TAR629G2588, TAR636G3478, TAR633G1659, TAR636G2921, TAR374G0737, TAR629G1040, TAR629G3001, TAR629G2877, TAR362G1311, TAR629G2514, TAR633G2194, TAR636G3665, TAR625G1260, TAR376G0212, TAR636G0706, TAR365G0132, TAR625G0341, TAR381G0376

Lipid metabolism > lipid trafficking (51):
- TAR629G2372
- TAR629G0188
- TAR381G1414
- TAR628G0892
- TAR628G0828
- TAR371G0379
- TAR374G0566
- TAR729G0003
- TAR624G1034
- TAR636G3260
- TAR629G0472
- TAR507G0002
- TAR362G0600
- TAR369G0002
- TAR375G0642
- TAR365G0012
- TAR374G0973
- TAR623G0168
- TAR374G1194
- TAR636G3663
- TAR633G0630
- TAR381G0122
- TAR622G0942
- TAR629G3184
- TAR722G0001
- TAR623G0778
- TAR636G3595
- TAR624G1096
- TAR517G0003
- TAR512G0001
- TAR622G0835
- TAR636G2816
- TAR376G0832
- TAR374G0530
- TAR636G0315
- TAR267G0003
- TAR627G0539
- TAR623G1172
- TAR627G0503
- TAR623G1077
- TAR636G1897
- TAR383G0165
- TAR628G1393
- TAR626G1644
- TAR374G1576
- TAR623G0096
- TAR369G0031
- TAR629G2313
- TAR633G0533
- TAR369G1128
- TAR622G0967

Lipid metabolism > lipid droplet-associated activities (35):
TAR362G0096, TAR362G0140, TAR362G0607, TAR371G0521, TAR371G1184, TAR374G0719, TAR374G1082, TAR383G0309, TAR622G0372, TAR622G0462, TAR622G0546, TAR622G0677, TAR622G0855, TAR622G1246, TAR626G0937, TAR626G1033, TAR626G1162, TAR627G0273, TAR627G0673, TAR628G1441, TAR629G0015, TAR629G0376, TAR629G0875, TAR629G0909, TAR629G1747,
TAR629G1934, TAR629G2157, TAR629G3054, TAR629G3076, TAR629G3395, TAR633G0028, TAR633G2427, TAR636G0726, TAR636G1635, TAR636G2754
